Organism: Arabidopsis thaliana
Source: MapMan bin assignment (MapMan store resource 532)

Genes assigned to this bin (1):
- ABCF3 (general control non-repressible 3)

MapMan bin: Protein biosynthesis > translation initiation > Pre-Initiation Complex (PIC) module > eIF2 Met-tRNA binding factor activity > eIF2 Met-tRNA binding factor complex > eIF2-alpha component activity > regulatory protein (GCN20) of eIF2-alpha kinase activity
Identifier: 17.3.1.2.1.1.4
Parent bin: Protein biosynthesis > translation initiation > Pre-Initiation Complex (PIC) module > eIF2 Met-tRNA binding factor activity > eIF2 Met-tRNA binding factor complex > eIF2-alpha component activity
